# B4F999
Organism: Zea mays

Receptors in cell-cell communication lists:
- A0A1D6ES24: listed by PlantPhoneDB; from orthologs
- A0A1D6N371: listed by PlantPhoneDB; from orthologs
- A0A3L6DCL9: listed by PlantPhoneDB; from orthologs
- A0A3L6E154: listed by PlantPhoneDB; from orthologs
- A0A3L6E382: listed by PlantPhoneDB; from orthologs
- A0A3L6EGJ2: listed by PlantPhoneDB; from orthologs
- A0A3L6FJE9: listed by PlantPhoneDB; from orthologs
- A0A3L6G485: listed by PlantPhoneDB; from orthologs
- B6SST3: listed by PlantPhoneDB; from orthologs
- B6ST53: listed by PlantPhoneDB; from orthologs
- B6TEY9: listed by PlantPhoneDB; from orthologs
- Bk2L4: listed by PlantPhoneDB; from orthologs
- C4JBD1: listed by PlantPhoneDB; from orthologs
- K7VD92: listed by PlantPhoneDB; from orthologs
- LOC100281204: listed by PlantPhoneDB; from orthologs
- LOC103650852: listed by PlantPhoneDB; from orthologs